Pathway: Vancomycin resistance - Fructilactobacillus hinvesii
KEGG pathway fhin01502
Organism: Fructilactobacillus hinvesii (Prokaryotes > Bacteria > Bacilli > Fructilactobacillus)
Projected from a reference pathway through KEGG orthologs, so not all of it need apply to this organism.
Class: Human Diseases > Drug resistance: antimicrobial

Genes
- M3M39_06210: D-alanine--D-alanine ligase [K01921; EC 6.3.2.4]
- alr (M3M39_07260): alanine racemase [K01775; EC 5.1.1.1]
- M3M39_07270: UDP-N-acetylmuramoyl-tripeptide--D-alanyl-D-alanine ligase [K01929; EC 6.3.2.10]
- mraY (M3M39_03795): phospho-N-acetylmuramoyl-pentapeptide-transferase [K01000; EC 2.7.8.13]
- murG (M3M39_03805): undecaprenyldiphospho-muramoylpentapeptide beta-N-acetylglucosaminyltransferase [K02563; EC 2.4.1.227]
